Glycine biosynthesis in Rodentibacter heidelbergensis

Class: Amino-acid biosynthesis. Proteins placed by automatic annotation (unreviewed entries).

Sub-pathway: glycine from L-serine
Step 1 of 1: glycine hydroxymethyltransferase (EC 2.1.2.1). Genes: glyA (BKK48_07025, A0A1V3I8Q5)
  (6R)-5,10-methylene-5,6,7,8-tetrahydrofolate + glycine + H2O = (6S)-5,6,7,8-tetrahydrofolate + L-serine [RHEA:15481]
